Folate Metabolism in Tenacibaculum soleae UCD KL19
Subsystem of EMBL GEMs Tenacibaculum soleae UCD KL19, a genome-scale metabolic model of Tenacibaculum soleae UCD KL19. It holds 11 reactions and 6 genes.
The model file names no subsystems; reactions are grouped by the subsystem or pathway that their identifiers have in BiGG, VMH, KEGG or MetaCyc, so a group may be only a fragment of its pathway.

1. Formate-tetrahydrofolate ligase, EC 6.3.4.3
   ATP + Formate + 5,6,7,8-Tetrahydrofolate → 10-Formyltetrahydrofolate + ADP + Phosphate  (cytosol)
   Genes: WP_068701173.1 or WP_068705561.1

2. Methenyltetrahydrofolate cyclohydrolase, EC 3.5.4.9
   H2O + 5,10-Methenyltetrahydrofolate ⇌ 10-Formyltetrahydrofolate + H+  (cytosol)
   Genes: WP_068701173.1 or WP_068705561.1

3. Glycolaldehyde dehydrogenase, EC 1.2.1.21
   Glycolaldehyde + H2O + NAD+ → Glycolate + 2 H+ + NADH  (cytosol)

4. 2-amino-4-hydroxy-6-hydroxymethyldihydropteridine diphosphokinase
   ATP + 2 Amino 4 hydroxy 6 hydroxymethyl 7 8 dihydropteridine → AMP + H+ + 2 Amino 4 hydroxy 6 hydroxymethyl 7 8 dihydropteridine diphosphate  (cytosol)

5. Dihydropteroate synthase, EC 2.5.1.15
   4-Aminobenzoate + 2 Amino 4 hydroxy 6 hydroxymethyl 7 8 dihydropteridine diphosphate → Dihydropteroate + Diphosphate  (cytosol)
   Genes: WP_068704688.1

6. Methylenetetrahydrofolate dehydrogenase (NADP), EC 1.5.1.5
   5,10-Methylenetetrahydrofolate + NADP+ ⇌ 5,10-Methenyltetrahydrofolate + NADPH  (cytosol)
   Genes: WP_068705561.1

7. Tetrahydrofolate aminomethyltransferase, EC 2.1.2.10
   H2O + 5,10-Methenyltetrahydrofolate → 5-Formyltetrahydrofolate + H+  (cytosol)
   Genes: WP_068705859.1

8. Aminomethyltransferase, EC 2.1.2.10
   5-Formyltetrahydrofolate + H+ → H2O + 5,10-Methenyltetrahydrofolate  (cytosol)

9. Methylenetetrahydrofolate dehydrogenase  NAD, EC 1.5.1.15
   5,10-Methylenetetrahydrofolate + NAD+ → 5,10-Methenyltetrahydrofolate + NADH  (cytosol)
   Genes: WP_068702829.1

10. Dihydrofolate reductase
   7,8-Dihydrofolate + NADP+ ⇌ NADPH + Folate  (cytosol)
   Genes: WP_068701415.1

11. Folate reductase, EC 1.5.1.3
   NADPH + Folate → 7,8-Dihydrofolate + NADP+  (cytosol)